Osmoregulated periplasmic glucan (OPG) biosynthesis in Rahnella contaminans

Class: Glycan metabolism. Proteins placed by automatic annotation (unreviewed entries).

Other members. Genes: GW579_02300 (A0A6M2B0M2), mdoG (GW579_14200, A0A6M2B4N2), mdoC (GW579_14195, A0A6M2B5D3), mdoH (GW579_14205, A0A6M2B7M6)
